Glycine and Serine Metabolism in Pontibacter lucknowensis DM9
Subsystem of EMBL GEMs Pontibacter lucknowensis DM9, a genome-scale metabolic model of Pontibacter lucknowensis DM9. It holds 10 reactions and 11 genes.
The model file names no subsystems; reactions are grouped by the subsystem or pathway that their identifiers have in BiGG, VMH, KEGG or MetaCyc, so a group may be only a fragment of its pathway.

reaction | equation | compartment | EC | gene rule | PMID
DSERDHr: D-serine dehydrogenase | NADP+ + D-Serine <-> 2-Aminomalonate semialdehyde + H+ + NADPH | cytosol | - | WP_076420431.1 | -
LSERDHr: L-serine dehydrogenase | NADP+ + L-Serine <-> 2-Aminomalonate semialdehyde + H+ + NADPH | cytosol | 1.1.1.276 | WP_076420431.1 | -
GLYCK2: Glycerate kinase | ATP + (R)-Glycerate -> D-Glycerate 2-phosphate + ADP + H+ | cytosol | 2.7.1.31 | - | -
PGCD: Phosphoglycerate dehydrogenase | 3-Phospho-D-glycerate + NAD+ -> 3-Phosphohydroxypyruvate + H+ + NADH | cytosol | 1.1.1.95 | WP_076422104.1 or WP_076422758.1 | -
PSERT: Phosphoserine transaminase | 3-Phosphohydroxypyruvate + L-Glutamate -> 2-Oxoglutarate + O-Phospho-L-serine | cytosol | 2.6.1.52 | WP_076420372.1 | -
PSP_L: Phosphoserine phosphatase (L-serine) | H2O + O-Phospho-L-serine -> Phosphate + L-Serine | cytosol | 3.1.3.3 | WP_076422556.1 | -
GHMT2r: Glycine hydroxymethyltransferase, reversible | L-Serine + 5,6,7,8-Tetrahydrofolate <-> Glycine + H2O + 5,10-Methylenetetrahydrofolate | cytosol | 2.1.2.1 | WP_076421492.1 | -
GLYAT: Glycine C-acetyltransferase | Acetyl-CoA + Glycine <-> L-2-Amino-3-oxobutanoate + CoA | cytosol | 2.3.1.37 | WP_007652288.1 or WP_076421577.1 | -
SERD_L: L-serine deaminase | L-Serine -> Ammonium + Pyruvate | cytosol | 4.3.1.19 | WP_040573410.1 and WP_076421423.1 | -
SARCOX: Sarcosine oxidase | H2O + O2 + Sarcosine -> Formaldehyde + Glycine + Hydrogen peroxide | cytosol | 1.5.3.1 | WP_076422943.1 | -